Regulon: LOC104249214 targets (part 2 of 2)
Species: Nicotiana sylvestris
Database: PlantRegMap

Genes with the motif in their promoter, continued:
LOC104230675, LOC104230700, LOC104230747, LOC104230760, LOC104230761, LOC104230778, LOC104230799, LOC104230812, LOC104230818, LOC104230849, LOC104230855, LOC104230859, LOC104230876, LOC104230882, LOC104230910, LOC104230916, LOC104230917, LOC104230934, LOC104230942, LOC104230950, LOC104230967, LOC104230995, LOC104231020, LOC104231031, LOC104231033,
LOC104231047, LOC104231084, LOC104231104, LOC104231123, LOC104231134, LOC104231156, LOC104231172, LOC104231186, LOC104231190, LOC104231205, LOC104231210, LOC104231212, LOC104231237, LOC104231257, LOC104231261, LOC104231263, LOC104231292, LOC104231299, LOC104231309, LOC104231313, LOC104231328, LOC104231351, LOC104231374, LOC104231389, LOC104231400,
LOC104231405, LOC104231411, LOC104231440, LOC104231449, LOC104231451, LOC104231468, LOC104231469, LOC104231497, LOC104231508, LOC104231512, LOC104231521, LOC104231545, LOC104231577, LOC104231584, LOC104231585, LOC104231591, LOC104231595, LOC104231614, LOC104231616, LOC104231630, LOC104231634, LOC104231636, LOC104231643, LOC104231653, LOC104231673,
LOC104231683, LOC104231713, LOC104231722, LOC104231760, LOC104231762, LOC104231766, LOC104231776, LOC104231777, LOC104231786, LOC104231798, LOC104231806, LOC104231814, LOC104231821, LOC104231823, LOC104231834, LOC104231839, LOC104231841, LOC104231868, LOC104231900, LOC104231904, LOC104231923, LOC104231929, LOC104231936, LOC104231939, LOC104231941,
LOC104231963, LOC104231978, LOC104231980, LOC104232015, LOC104232035, LOC104232102, LOC104232115, LOC104232132, LOC104232173, LOC104232203, LOC104232207, LOC104232213, LOC104232216, LOC104232230, LOC104232231, LOC104232242, LOC104232249, LOC104232254, LOC104232255, LOC104232278, LOC104232281, LOC104232291, LOC104232339, LOC104232344, LOC104232353,
LOC104232362, LOC104232373, LOC104232374, LOC104232377, LOC104232394, LOC104232401, LOC104232415, LOC104232416, LOC104232452, LOC104232455, LOC104232466, LOC104232474, LOC104232516, LOC104232520, LOC104232526, LOC104232539, LOC104232542, LOC104232544, LOC104232545, LOC104232569, LOC104232582, LOC104232587, LOC104232629, LOC104232637, LOC104232649,
LOC104232659, LOC104232700, LOC104232703, LOC104232704, LOC104232709, LOC104232723, LOC104232740, LOC104232765, LOC104232777, LOC104232778, LOC104232801, LOC104232816, LOC104232818, LOC104232853, LOC104232854, LOC104232859, LOC104232868, LOC104232874, LOC104232918, LOC104232955, LOC104232958, LOC104232973, LOC104232977, LOC104232994, LOC104233043,
LOC104233047, LOC104233055, LOC104233064, LOC104233071, LOC104233118, LOC104233121, LOC104233144, LOC104233151, LOC104233154, LOC104233186, LOC104233194, LOC104233206, LOC104233207, LOC104233220, LOC104233236, LOC104233237, LOC104233241, LOC104233246, LOC104233261, LOC104233263, LOC104233267, LOC104233276, LOC104233282, LOC104233305, LOC104233324,
LOC104233332, LOC104233335, LOC104233345, LOC104233359, LOC104233360, LOC104233411, LOC104233443, LOC104233460, LOC104233478, LOC104233494, LOC104233508, LOC104233512, LOC104233551, LOC104233564, LOC104233589, LOC104233609, LOC104233616, LOC104233631, LOC104233637, LOC104233646, LOC104233654, LOC104233688, LOC104233724, LOC104233733, LOC104233777,
LOC104233779, LOC104233792, LOC104233820, LOC104233823, LOC104233833, LOC104233844, LOC104233849, LOC104233860, LOC104233872, LOC104233880, LOC104233897, LOC104233900, LOC104233904, LOC104233911, LOC104233922, LOC104233934, LOC104233963, LOC104233994, LOC104234005, LOC104234033, LOC104234111, LOC104234138, LOC104234140, LOC104234159, LOC104234183,
LOC104234206, LOC104234247, LOC104234260, LOC104234269, LOC104234279, LOC104234280, LOC104234285, LOC104234293, LOC104234344, LOC104234370, LOC104234383, LOC104234410, LOC104234454, LOC104234462, LOC104234465, LOC104234469, LOC104234474, LOC104234479, LOC104234481, LOC104234494, LOC104234499, LOC104234501, LOC104234509, LOC104234544, LOC104234551,
LOC104234562, LOC104234565, LOC104234570, LOC104234578, LOC104234584, LOC104234616, LOC104234618, LOC104234624, LOC104234633, LOC104234641, LOC104234653, LOC104234686, LOC104234695, LOC104234706, LOC104234747, LOC104234753, LOC104234770, LOC104234802, LOC104234814, LOC104234816, LOC104234845, LOC104234851, LOC104234857, LOC104234859, LOC104234881,
LOC104234882, LOC104234901, LOC104234908, LOC104234932, LOC104234935, LOC104234945, LOC104234948, LOC104234953, LOC104234981, LOC104234989, LOC104235036, LOC104235037, LOC104235045, LOC104235053, LOC104235055, LOC104235057, LOC104235060, LOC104235071, LOC104235085, LOC104235089, LOC104235100, LOC104235112, LOC104235119, LOC104235129, LOC104235136,
LOC104235149, LOC104235163, LOC104235198, LOC104235206, LOC104235228, LOC104235269, LOC104235278, LOC104235288, LOC104235294, LOC104235313, LOC104235315, LOC104235327, LOC104235342, LOC104235354, LOC104235359, LOC104235373, LOC104235418, LOC104235420, LOC104235426, LOC104235432, LOC104235441, LOC104235455, LOC104235511, LOC104235514, LOC104235524,
LOC104235537, LOC104235546, LOC104235558, LOC104235559, LOC104235572, LOC104235587, LOC104235591, LOC104235604, LOC104235614, LOC104235615, LOC104235621, LOC104235640, LOC104235644, LOC104235666, LOC104235675, LOC104235683, LOC104235692, LOC104235763, LOC104235767, LOC104235769, LOC104235772, LOC104235802, LOC104235852, LOC104235853, LOC104235857,
LOC104235879, LOC104235912, LOC104235930, LOC104235932, LOC104235949, LOC104235951, LOC104235973, LOC104235989, LOC104236003, LOC104236018, LOC104236022, LOC104236031, LOC104236032, LOC104236039, LOC104236073, LOC104236080, LOC104236123, LOC104236161, LOC104236171, LOC104236172, LOC104236197, LOC104236199, LOC104236208, LOC104236215, LOC104236231,
LOC104236233, LOC104236252, LOC104236276, LOC104236314, LOC104236337, LOC104236354, LOC104236357, LOC104236359, LOC104236382, LOC104236415, LOC104236419, LOC104236445, LOC104236457, LOC104236460, LOC104236462, LOC104236474, LOC104236489, LOC104236506, LOC104236514, LOC104236516, LOC104236540, LOC104236541, LOC104236551, LOC104236554, LOC104236562,
LOC104236563, LOC104236594, LOC104236598, LOC104236608, LOC104236609, LOC104236610, LOC104236611, LOC104236620, LOC104236628, LOC104236638, LOC104236650, LOC104236659, LOC104236662, LOC104236670, LOC104236671, LOC104236677, LOC104236685, LOC104236686, LOC104236701, LOC104236723, LOC104236729, LOC104236730, LOC104236742, LOC104236747, LOC104236753,
LOC104236756, LOC104236803, LOC104236806, LOC104236816, LOC104236817, LOC104236842, LOC104236852, LOC104236879, LOC104236880, LOC104236893, LOC104236901, LOC104236910, LOC104236912, LOC104236913, LOC104236914, LOC104236985, LOC104236994, LOC104237006, LOC104237008, LOC104237013, LOC104237019, LOC104237040, LOC104237050, LOC104237059, LOC104237068,
LOC104237072, LOC104237074, LOC104237085, LOC104237092, LOC104237095, LOC104237108, LOC104237119, LOC104237120, LOC104237121, LOC104237139, LOC104237146, LOC104237150, LOC104237152, LOC104237171, LOC104237211, LOC104237230, LOC104237242, LOC104237254, LOC104237255, LOC104237275, LOC104237282, LOC104237296, LOC104237306, LOC104237326, LOC104237355,
LOC104237358, LOC104237376, LOC104237381, LOC104237386, LOC104237426, LOC104237453, LOC104237464, LOC104237479, LOC104237497, LOC104237509, LOC104237521, LOC104237543, LOC104237547, LOC104237549, LOC104237558, LOC104237564, LOC104237570, LOC104237597, LOC104237603, LOC104237655, LOC104237658, LOC104237664, LOC104237676, LOC104237687, LOC104237719,
LOC104237724, LOC104237732, LOC104237747, LOC104237778, LOC104237782, LOC104237805, LOC104237817, LOC104237823, LOC104237877, LOC104237891, LOC104237909, LOC104237916, LOC104237925, LOC104237946, LOC104237947, LOC104237980, LOC104237987, LOC104237988, LOC104237989, LOC104237990, LOC104237996, LOC104237997, LOC104238023, LOC104238038, LOC104238059,
LOC104238064, LOC104238084, LOC104238100, LOC104238109, LOC104238110, LOC104238112, LOC104238145, LOC104238146, LOC104238154, LOC104238170, LOC104238174, LOC104238183, LOC104238202, LOC104238221, LOC104238237, LOC104238248, LOC104238263, LOC104238274, LOC104238292, LOC104238296, LOC104238302, LOC104238311, LOC104238315, LOC104238327, LOC104238333,
LOC104238335, LOC104238358, LOC104238363, LOC104238384, LOC104238387, LOC104238434, LOC104238435, LOC104238473, LOC104238477, LOC104238514, LOC104238520, LOC104238528, LOC104238542, LOC104238546, LOC104238553, LOC104238601, LOC104238605, LOC104238628, LOC104238633, LOC104238638, LOC104238661, LOC104238698, LOC104238702, LOC104238706, LOC104238726,
LOC104238752, LOC104238763, LOC104238790, LOC104238797, LOC104238811, LOC104238826, LOC104238827, LOC104238835, LOC104238843, LOC104238851, LOC104238862, LOC104238869, LOC104238926, LOC104238928, LOC104238930, LOC104238943, LOC104238970, LOC104238986, LOC104238999, LOC104239011, LOC104239016, LOC104239017, LOC104239046, LOC104239057, LOC104239063,
LOC104239066, LOC104239069, LOC104239072, LOC104239094, LOC104239178, LOC104239181, LOC104239210, LOC104239217, LOC104239236, LOC104239245, LOC104239247, LOC104239252, LOC104239267, LOC104239270, LOC104239307, LOC104239344, LOC104239381, LOC104239388, LOC104239389, LOC104239405, LOC104239411, LOC104239414, LOC104239415, LOC104239418, LOC104239444,
LOC104239468, LOC104239476, LOC104239481, LOC104239489, LOC104239504, LOC104239519, LOC104239535, LOC104239538, LOC104239564, LOC104239589, LOC104239590, LOC104239603, LOC104239611, LOC104239623, LOC104239630, LOC104239646, LOC104239662, LOC104239694, LOC104239703, LOC104239719, LOC104239725, LOC104239729, LOC104239747, LOC104239760, LOC104239762,
LOC104239780, LOC104239781, LOC104239782, LOC104239784, LOC104239796, LOC104239803, LOC104239827, LOC104239833, LOC104239844, LOC104239845, LOC104239882, LOC104239883, LOC104239888, LOC104239901, LOC104239942, LOC104239959, LOC104239961, LOC104239971, LOC104240003, LOC104240006, LOC104240019, LOC104240025, LOC104240033, LOC104240044, LOC104240049,
LOC104240056, LOC104240071, LOC104240086, LOC104240089, LOC104240092, LOC104240108, LOC104240109, LOC104240117, LOC104240131, LOC104240139, LOC104240158, LOC104240165, LOC104240180, LOC104240186, LOC104240190, LOC104240203, LOC104240228, LOC104240246, LOC104240250, LOC104240260, LOC104240272, LOC104240279, LOC104240281, LOC104240282, LOC104240327,
LOC104240348, LOC104240371, LOC104240392, LOC104240394, LOC104240402, LOC104240407, LOC104240425, LOC104240429, LOC104240432, LOC104240442, LOC104240463, LOC104240520, LOC104240533, LOC104240537, LOC104240619, LOC104240620, LOC104240624, LOC104240635, LOC104240669, LOC104240715, LOC104240727, LOC104240731, LOC104240734, LOC104240739, LOC104240760,
LOC104240765, LOC104240795, LOC104240799, LOC104240839, LOC104240841, LOC104240862, LOC104240867, LOC104240869, LOC104240891, LOC104240934, LOC104240938, LOC104240956, LOC104240961, LOC104240968, LOC104240984, LOC104241006, LOC104241011, LOC104241018, LOC104241019, LOC104241022, LOC104241028, LOC104241039, LOC104241043, LOC104241056, LOC104241072,
LOC104241077, LOC104241092, LOC104241095, LOC104241098, LOC104241117, LOC104241119, LOC104241136, LOC104241151, LOC104241165, LOC104241190, LOC104241215, LOC104241240, LOC104241252, LOC104241278, LOC104241307, LOC104241311, LOC104241312, LOC104241313, LOC104241323, LOC104241347, LOC104241358, LOC104241367, LOC104241399, LOC104241412, LOC104241414,
LOC104241419, LOC104241424, LOC104241431, LOC104241433, LOC104241458, LOC104241481, LOC104241509, LOC104241513, LOC104241551, LOC104241582, LOC104241594, LOC104241600, LOC104241620, LOC104241625, LOC104241670, LOC104241674, LOC104241686, LOC104241695, LOC104241725, LOC104241743, LOC104241745, LOC104241772, LOC104241785, LOC104241794, LOC104241824,
LOC104241830, LOC104241834, LOC104241838, LOC104241840, LOC104241842, LOC104241865, LOC104241875, LOC104241897, LOC104241908, LOC104241928, LOC104241946, LOC104241967, LOC104242020, LOC104242028, LOC104242054, LOC104242061, LOC104242072, LOC104242077, LOC104242087, LOC104242103, LOC104242120, LOC104242160, LOC104242165, LOC104242168, LOC104242169,
LOC104242178, LOC104242182, LOC104242230, LOC104242246, LOC104242282, LOC104242287, LOC104242295, LOC104242305, LOC104242329, LOC104242359, LOC104242366, LOC104242375, LOC104242409, LOC104242414, LOC104242418, LOC104242452, LOC104242459, LOC104242469, LOC104242470, LOC104242488, LOC104242534, LOC104242535, LOC104242537, LOC104242569, LOC104242576,
LOC104242587, LOC104242590, LOC104242638, LOC104242639, LOC104242650, LOC104242654, LOC104242655, LOC104242720, LOC104242722, LOC104242728, LOC104242741, LOC104242751, LOC104242770, LOC104242778, LOC104242780, LOC104242799, LOC104242811, LOC104242828, LOC104242829, LOC104242830, LOC104242859, LOC104242871, LOC104242885, LOC104242903, LOC104242914,
LOC104242921, LOC104242933, LOC104242936, LOC104242973, LOC104242981, LOC104242993, LOC104242995, LOC104243019, LOC104243020, LOC104243043, LOC104243071, LOC104243079, LOC104243116, LOC104243156, LOC104243180, LOC104243189, LOC104243249, LOC104243259, LOC104243270, LOC104243283, LOC104243309, LOC104243318, LOC104243319, LOC104243333, LOC104243351,
LOC104243373, LOC104243381, LOC104243392, LOC104243437, LOC104243439, LOC104243440, LOC104243496, LOC104243497, LOC104243516, LOC104243531, LOC104243545, LOC104243570, LOC104243627, LOC104243656, LOC104243664, LOC104243683, LOC104243691, LOC104243699, LOC104243722, LOC104243724, LOC104243728, LOC104243733, LOC104243742, LOC104243754, LOC104243764,
LOC104243765, LOC104243798, LOC104243811, LOC104243813, LOC104243814, LOC104243819, LOC104243830, LOC104243831, LOC104243838, LOC104243845, LOC104243863, LOC104243864, LOC104243883, LOC104243898, LOC104243902, LOC104243907, LOC104243912, LOC104243914, LOC104243918, LOC104243920, LOC104243926, LOC104243935, LOC104243969, LOC104243973, LOC104243983,
LOC104244000, LOC104244041, LOC104244052, LOC104244071, LOC104244079, LOC104244086, LOC104244111, LOC104244159, LOC104244161, LOC104244182, LOC104244202, LOC104244207, LOC104244208, LOC104244213, LOC104244217, LOC104244220, LOC104244223, LOC104244238, LOC104244239, LOC104244261, LOC104244265, LOC104244267, LOC104244279, LOC104244288, LOC104244309,
LOC104244328, LOC104244345, LOC104244363, LOC104244371, LOC104244375, LOC104244376, LOC104244378, LOC104244379, LOC104244381, LOC104244383, LOC104244404, LOC104244426, LOC104244430, LOC104244432, LOC104244444, LOC104244448, LOC104244450, LOC104244462, LOC104244469, LOC104244477, LOC104244485, LOC104244537, LOC104244551, LOC104244579, LOC104244582,
LOC104244588, LOC104244599, LOC104244628, LOC104244635, LOC104244637, LOC104244653, LOC104244703, LOC104244717, LOC104244744, LOC104244751, LOC104244820, LOC104244830, LOC104244835, LOC104244844, LOC104244851, LOC104244854, LOC104244865, LOC104244904, LOC104244913, LOC104244928, LOC104244987, LOC104244993, LOC104244999, LOC104245013, LOC104245057,
LOC104245060, LOC104245061, LOC104245072, LOC104245087, LOC104245101, LOC104245118, LOC104245119, LOC104245126, LOC104245141, LOC104245144, LOC104245145, LOC104245150, LOC104245177, LOC104245221, LOC104245232, LOC104245235, LOC104245255, LOC104245277, LOC104245288, LOC104245311, LOC104245360, LOC104245362, LOC104245405, LOC104245435, LOC104245448,
LOC104245460, LOC104245467, LOC104245486, LOC104245498, LOC104245514, LOC104245534, LOC104245564, LOC104245567, LOC104245596, LOC104245616, LOC104245663, LOC104245679, LOC104245693, LOC104245715, LOC104245716, LOC104245722, LOC104245724, LOC104245746, LOC104245751, LOC104245760, LOC104245763, LOC104245786, LOC104245839, LOC104245859, LOC104245890,
LOC104245899, LOC104245941, LOC104245974, LOC104245990, LOC104246009, LOC104246030, LOC104246037, LOC104246054, LOC104246088, LOC104246106, LOC104246128, LOC104246139, LOC104246153, LOC104246169, LOC104246184, LOC104246195, LOC104246216, LOC104246225, LOC104246233, LOC104246277, LOC104246282, LOC104246287, LOC104246292, LOC104246317, LOC104246323,
LOC104246345, LOC104246392, LOC104246396, LOC104246406, LOC104246423, LOC104246433, LOC104246446, LOC104246452, LOC104246470, LOC104246495, LOC104246498, LOC104246504, LOC104246510, LOC104246518, LOC104246519, LOC104246567, LOC104246575, LOC104246582, LOC104246596, LOC104246633, LOC104246636, LOC104246648, LOC104246668, LOC104246674, LOC104246675,
LOC104246679, LOC104246724, LOC104246732, LOC104246751, LOC104246763, LOC104246771, LOC104246833, LOC104246834, LOC104246888, LOC104246891, LOC104246903, LOC104246917, LOC104246921, LOC104246944, LOC104247037, LOC104247047, LOC104247077, LOC104247093, LOC104247099, LOC104247100, LOC104247113, LOC104247132, LOC104247151, LOC104247157, LOC104247159,
LOC104247161, LOC104247162, LOC104247205, LOC104247224, LOC104247243, LOC104247256, LOC104247276, LOC104247283, LOC104247336, LOC104247350, LOC104247380, LOC104247393, LOC104247403, LOC104247412, LOC104247413, LOC104247435, LOC104247441, LOC104247447, LOC104247487, LOC104247560, LOC104247573, LOC104247574, LOC104247586, LOC104247610, LOC104247625,
LOC104247631, LOC104247646, LOC104247656, LOC104247657, LOC104247667, LOC104247670, LOC104247672, LOC104247677, LOC104247678, LOC104247689, LOC104247702, LOC104247709, LOC104247718, LOC104247720, LOC104247749, LOC104247750, LOC104247764, LOC104247797, LOC104247802, LOC104247803, LOC104247818, LOC104247848, LOC104247851, LOC104247880, LOC104247888,
LOC104247898, LOC104247923, LOC104247947, LOC104247962, LOC104247979, LOC104248003, LOC104248008, LOC104248031, LOC104248045, LOC104248046, LOC104248052, LOC104248054, LOC104248059, LOC104248075, LOC104248083, LOC104248101, LOC104248113, LOC104248117, LOC104248119, LOC104248124, LOC104248125, LOC104248126, LOC104248129, LOC104248146, LOC104248169,
LOC104248170, LOC104248204, LOC104248227, LOC104248248, LOC104248261, LOC104248263, LOC104248270, LOC104248276, LOC104248295, LOC104248302, LOC104248319, LOC104248336, LOC104248358, LOC104248389, LOC104248392, LOC104248403, LOC104248415, LOC104248418, LOC104248425, LOC104248426, LOC104248440, LOC104248456, LOC104248477, LOC104248504, LOC104248537,
LOC104248554, LOC104248564, LOC104248571, LOC104248587, LOC104248589, LOC104248590, LOC104248629, LOC104248671, LOC104248672, LOC104248717, LOC104248719, LOC104248722, LOC104248732, LOC104248742, LOC104248744, LOC104248818, LOC104248864, LOC104248871, LOC104248875, LOC104248879, LOC104248881, LOC104248946, LOC104248949, LOC104248966, LOC104248973,
LOC104248981, LOC104249024, LOC104249027, LOC104249032, LOC104249076, LOC104249077, LOC104249090, LOC104249092, LOC104249099, LOC104249100, LOC104249129, LOC104249149, LOC104249150, LOC104249161, LOC104249194, LOC104249212, LOC104249216, LOC104249241, LOC104249244, LOC104249254, LOC104249263, LOC104249264, LOC104249267, LOC104249287, LOC104249288,
LOC104249299, LOC104249307, LOC104249324, LOC104249329, LOC104249362, LOC104249371, LOC104249402, LOC104249415, LOC104249419, LOC104249425, LOC104249426, LOC104249444, LOC104249469, LOC104249485, LOC104249499, LOC104249533, LOC104249536, LOC104249542, LOC104249570, LOC104249601, LOC104249608, LOC104249619, LOC104249660, LOC104249675, LOC104249679,
LOC104249683, LOC104249687, LOC104249694, LOC104249724, LOC104249741, LOC104249744, LOC104249746, LOC104249792, LOC104249806, LOC104249811, LOC104249822, LOC104249828, LOC104249835, LOC104249843, LOC104249852, LOC104249853, LOC104249864, LOC104249871, LOC104249876, LOC104249892, LOC104249897, LOC104249939, LOC104249955, LOC104249958, LOC104249993,
LOC104250007, LOC104250010, LOC104250033, LOC104250047, LOC104250061, LOC104250092, LOC104250096, LOC104250110, LOC104250116, LOC104250124, LOC104250129, LOC104250144, LOC104250162, LOC104250166, LOC104250170, LOC104250172, LOC104250174, LOC104250175, LOC104250183, LOC104250189, LOC104250199, ndhB, psbH, psbT, rpl33,
TRNAA-UGC, TRNAD-GUC, TRNAE-CUC, TRNAG-CCC, TRNAG-UCC, TRNAI-AAU, TRNAK-UUU, TRNAL-CAA, TRNAL-CAG, TRNAL-UAG, TRNAM-CAU, TRNAN-GUU, TRNAP-AGG, TRNAP-UGG, TRNAQ-CUG, TRNAR-ACG, TRNAR-CCG, TRNAR-UCU, TRNAS-AGA, TRNAS-GGA, TRNAT-AGU, TRNAT-UGU, TRNAV-AAC, TRNAW-CCA, TRNAY-GUA,
trnI
